Organism: Eutypa lata UCREL1. Proteins placed by automatic annotation (unreviewed entries).

Sub-pathway: (S)-malate from isocitrate
Step 2 of 2: malate synthase (EC 2.3.3.9). Genes: UCREL1_9042 (M7SCT3)
  glyoxylate + acetyl-CoA + H2O = (S)-malate + CoA + H(+) [RHEA:18181]

Pathway: glyoxylate cycle (carbohydrate metabolism) in Eutypa lata UCREL1.
